Regulon: OPUNC05G01460 targets (part 2 of 6)
Species: Oryza punctata
Database: PlantRegMap
Method: promoter scan with the factor's binding motif, no further support

Genes with the motif in their promoter, continued:
OPUNC01G34070, OPUNC01G34080, OPUNC01G34090, OPUNC01G34140, OPUNC01G34170, OPUNC01G34180, OPUNC01G34200, OPUNC01G34210, OPUNC01G34230, OPUNC01G34250, OPUNC01G34290, OPUNC01G34310, OPUNC01G34330, OPUNC01G34390, OPUNC01G34410, OPUNC01G34520, OPUNC01G34560, OPUNC01G34610, OPUNC01G34640, OPUNC01G34690, OPUNC01G34720, OPUNC01G34750, OPUNC01G34780, OPUNC01G34790, OPUNC01G34800,
OPUNC01G34810, OPUNC01G34820, OPUNC01G34830, OPUNC01G34900, OPUNC01G34910, OPUNC01G34940, OPUNC01G34950, OPUNC01G35020, OPUNC01G35060, OPUNC01G35120, OPUNC01G35140, OPUNC01G35180, OPUNC01G35200, OPUNC01G35210, OPUNC01G35220, OPUNC01G35230, OPUNC01G35250, OPUNC01G35280, OPUNC01G35330, OPUNC01G35340, OPUNC01G35480, OPUNC01G35540, OPUNC01G35550, OPUNC01G35590, OPUNC01G35610,
OPUNC01G35650, OPUNC01G35660, OPUNC01G35700, OPUNC01G35800, OPUNC01G35810, OPUNC01G35820, OPUNC01G35830, OPUNC01G35840, OPUNC01G35870, OPUNC01G35910, OPUNC01G35930, OPUNC01G35950, OPUNC01G35960, OPUNC01G35980, OPUNC01G36090, OPUNC01G36100, OPUNC01G36160, OPUNC01G36170, OPUNC01G36180, OPUNC01G36190, OPUNC01G36220, OPUNC01G36230, OPUNC01G36250, OPUNC01G36280, OPUNC01G36290,
OPUNC01G36370, OPUNC01G36430, OPUNC01G36440, OPUNC01G36490, OPUNC01G36520, OPUNC01G36580, OPUNC01G36600, OPUNC01G36610, OPUNC01G36690, OPUNC01G36700, OPUNC01G36710, OPUNC01G36730, OPUNC01G36750, OPUNC01G36760, OPUNC01G36780, OPUNC01G36820, OPUNC01G36830, OPUNC01G36840, OPUNC01G36850, OPUNC01G36910, OPUNC01G36930, OPUNC01G36940, OPUNC01G36950, OPUNC01G37000, OPUNC01G37010,
OPUNC01G37030, OPUNC01G37060, OPUNC01G37120, OPUNC01G37150, OPUNC01G37170, OPUNC01G37250, OPUNC01G37260, OPUNC01G37270, OPUNC01G37280, OPUNC01G37310, OPUNC01G37350, OPUNC01G37390, OPUNC01G37540, OPUNC01G37550, OPUNC01G37590, OPUNC01G37630, OPUNC01G37640, OPUNC01G37650, OPUNC01G37700, OPUNC01G37710, OPUNC01G37720, OPUNC01G37740, OPUNC01G37750, OPUNC01G37760, OPUNC01G37800,
OPUNC01G37820, OPUNC01G37890, OPUNC01G37910, OPUNC01G37990, OPUNC01G38050, OPUNC01G38060, OPUNC01G38070, OPUNC01G38120, OPUNC01G38130, OPUNC01G38250, OPUNC01G38320, OPUNC01G38370, OPUNC01G38440, OPUNC01G38450, OPUNC01G38470, OPUNC01G38490, OPUNC01G38500, OPUNC01G38510, OPUNC01G38520, OPUNC01G38530, OPUNC01G38560, OPUNC01G38580, OPUNC01G38590, OPUNC01G38620, OPUNC01G38630,
OPUNC01G38640, OPUNC01G38660, OPUNC01G38700, OPUNC01G38740, OPUNC01G38820, OPUNC01G38870, OPUNC01G38890, OPUNC01G38930, OPUNC01G38960, OPUNC01G38970, OPUNC01G39020, OPUNC01G39040, OPUNC01G39100, OPUNC01G39120, OPUNC01G39140, OPUNC01G39160, OPUNC01G39170, OPUNC01G39180, OPUNC01G39190, OPUNC01G39220, OPUNC01G39250, OPUNC01G39260, OPUNC01G39360, OPUNC01G39480, OPUNC01G39490,
OPUNC01G39510, OPUNC01G39550, OPUNC01G39560, OPUNC01G39580, OPUNC01G39590, OPUNC01G39700, OPUNC01G39710, OPUNC01G39740, OPUNC01G39770, OPUNC01G39840, OPUNC01G39850, OPUNC01G39860, OPUNC01G39920, OPUNC01G39940, OPUNC01G39970, OPUNC01G40010, OPUNC01G40020, OPUNC01G40040, OPUNC01G40060, OPUNC01G40080, OPUNC01G40170, OPUNC01G40190, OPUNC01G40200, OPUNC01G40210, OPUNC01G40220,
OPUNC01G40240, OPUNC01G40250, OPUNC01G40260, OPUNC01G40270, OPUNC01G40350, OPUNC01G40360, OPUNC01G40390, OPUNC01G40430, OPUNC01G40450, OPUNC01G40470, OPUNC01G40540, OPUNC01G40560, OPUNC01G40600, OPUNC01G40630, OPUNC01G40650, OPUNC01G40660, OPUNC01G40680, OPUNC01G40700, OPUNC01G40710, OPUNC01G40720, OPUNC01G40740, OPUNC01G40750, OPUNC01G40770, OPUNC01G40780, OPUNC01G40810,
OPUNC01G40830, OPUNC01G40850, OPUNC01G40870, OPUNC01G40880, OPUNC01G40900, OPUNC01G40940, OPUNC01G41000, OPUNC01G41010, OPUNC01G41020, OPUNC01G41050, OPUNC01G41070, OPUNC01G41100, OPUNC01G41110, OPUNC01G41130, OPUNC01G41150, OPUNC01G41160, OPUNC01G41170, OPUNC01G41180, OPUNC01G41190, OPUNC01G41200, OPUNC01G41210, OPUNC01G41230, OPUNC01G41240, OPUNC01G41270, OPUNC01G41280,
OPUNC01G41310, OPUNC01G41320, OPUNC01G41340, OPUNC01G41370, OPUNC01G41380, OPUNC01G41440, OPUNC01G41460, OPUNC01G41470, OPUNC01G41500, OPUNC01G41520, OPUNC01G41530, OPUNC01G41540, OPUNC01G41560, OPUNC01G41570, OPUNC01G41580, OPUNC01G41590, OPUNC01G41610, OPUNC01G41620, OPUNC01G41630, OPUNC01G41670, OPUNC01G41680, OPUNC01G41690, OPUNC01G41700, OPUNC01G41710, OPUNC01G41760,
OPUNC01G41810, OPUNC01G41850, OPUNC01G41890, OPUNC01G41900, OPUNC01G41920, OPUNC01G42040, OPUNC01G42060, OPUNC01G42070, OPUNC01G42090, OPUNC01G42100, OPUNC01G42140, OPUNC01G42190, OPUNC01G42240, OPUNC01G42280, OPUNC01G42340, OPUNC01G42350, OPUNC01G42360, OPUNC01G42370, OPUNC01G42400, OPUNC01G42470, OPUNC01G42480, OPUNC01G42550, OPUNC01G42650, OPUNC01G42690, OPUNC01G42770,
OPUNC01G42790, OPUNC01G42810, OPUNC01G42830, OPUNC01G42840, OPUNC01G42850, OPUNC01G42900, OPUNC01G42910, OPUNC01G42920, OPUNC01G42930, OPUNC01G42940, OPUNC01G42970, OPUNC01G42980, OPUNC01G43000, OPUNC01G43030, OPUNC01G43060, OPUNC01G43080, OPUNC01G43090, OPUNC01G43100, OPUNC01G43140, OPUNC01G43290, OPUNC01G43300, OPUNC01G43430, OPUNC01G43450, OPUNC01G43470, OPUNC01G43540,
OPUNC01G43560, OPUNC01G43580, OPUNC01G43590, OPUNC01G43620, OPUNC01G43640, OPUNC01G43690, OPUNC01G43730, OPUNC01G43750, OPUNC01G43810, OPUNC01G43820, OPUNC01G43930, OPUNC01G43970, OPUNC01G43990, OPUNC01G44050, OPUNC01G44060, OPUNC01G44080, OPUNC01G44100, OPUNC01G44110, OPUNC01G44120, OPUNC01G44140, OPUNC01G44180, OPUNC01G44300, OPUNC01G44330, OPUNC01G44370, OPUNC01G44400,
OPUNC01G44410, OPUNC01G44430, OPUNC01G44440, OPUNC01G44550, OPUNC01G44560, OPUNC01G44580, OPUNC01G44600, OPUNC01G44620, OPUNC01G44630, OPUNC01G44690, OPUNC01G44720, OPUNC01G44740, OPUNC01G44800, OPUNC01G44810, OPUNC01G44820, OPUNC01G44830, OPUNC01G44850, OPUNC02G00030, OPUNC02G00040, OPUNC02G00050, OPUNC02G00090, OPUNC02G00100, OPUNC02G00120, OPUNC02G00170, OPUNC02G00210,
OPUNC02G00220, OPUNC02G00260, OPUNC02G00270, OPUNC02G00280, OPUNC02G00300, OPUNC02G00310, OPUNC02G00350, OPUNC02G00400, OPUNC02G00420, OPUNC02G00470, OPUNC02G00490, OPUNC02G00530, OPUNC02G00560, OPUNC02G00570, OPUNC02G00610, OPUNC02G00640, OPUNC02G00650, OPUNC02G00660, OPUNC02G00670, OPUNC02G00700, OPUNC02G00740, OPUNC02G00780, OPUNC02G00790, OPUNC02G00840, OPUNC02G00860,
OPUNC02G00930, OPUNC02G00950, OPUNC02G01030, OPUNC02G01040, OPUNC02G01050, OPUNC02G01090, OPUNC02G01100, OPUNC02G01130, OPUNC02G01160, OPUNC02G01170, OPUNC02G01190, OPUNC02G01200, OPUNC02G01210, OPUNC02G01240, OPUNC02G01280, OPUNC02G01300, OPUNC02G01380, OPUNC02G01420, OPUNC02G01430, OPUNC02G01440, OPUNC02G01450, OPUNC02G01460, OPUNC02G01480, OPUNC02G01490, OPUNC02G01520,
OPUNC02G01540, OPUNC02G01550, OPUNC02G01570, OPUNC02G01620, OPUNC02G01630, OPUNC02G01680, OPUNC02G01690, OPUNC02G01700, OPUNC02G01740, OPUNC02G01780, OPUNC02G01790, OPUNC02G01800, OPUNC02G01810, OPUNC02G01840, OPUNC02G01870, OPUNC02G01940, OPUNC02G01970, OPUNC02G02000, OPUNC02G02040, OPUNC02G02050, OPUNC02G02060, OPUNC02G02070, OPUNC02G02090, OPUNC02G02100, OPUNC02G02140,
OPUNC02G02150, OPUNC02G02170, OPUNC02G02200, OPUNC02G02230, OPUNC02G02240, OPUNC02G02250, OPUNC02G02260, OPUNC02G02270, OPUNC02G02280, OPUNC02G02300, OPUNC02G02320, OPUNC02G02370, OPUNC02G02380, OPUNC02G02390, OPUNC02G02410, OPUNC02G02430, OPUNC02G02470, OPUNC02G02500, OPUNC02G02540, OPUNC02G02550, OPUNC02G02590, OPUNC02G02620, OPUNC02G02660, OPUNC02G02670, OPUNC02G02690,
OPUNC02G02750, OPUNC02G02760, OPUNC02G02790, OPUNC02G02820, OPUNC02G02850, OPUNC02G02860, OPUNC02G02880, OPUNC02G02890, OPUNC02G02900, OPUNC02G02940, OPUNC02G02950, OPUNC02G02970, OPUNC02G03030, OPUNC02G03050, OPUNC02G03080, OPUNC02G03130, OPUNC02G03150, OPUNC02G03250, OPUNC02G03280, OPUNC02G03290, OPUNC02G03310, OPUNC02G03350, OPUNC02G03370, OPUNC02G03410, OPUNC02G03500,
OPUNC02G03570, OPUNC02G03670, OPUNC02G03690, OPUNC02G03700, OPUNC02G03760, OPUNC02G03790, OPUNC02G03840, OPUNC02G03850, OPUNC02G03910, OPUNC02G03920, OPUNC02G04010, OPUNC02G04030, OPUNC02G04040, OPUNC02G04050, OPUNC02G04070, OPUNC02G04080, OPUNC02G04090, OPUNC02G04100, OPUNC02G04120, OPUNC02G04140, OPUNC02G04150, OPUNC02G04250, OPUNC02G04280, OPUNC02G04300, OPUNC02G04330,
OPUNC02G04420, OPUNC02G04450, OPUNC02G04480, OPUNC02G04500, OPUNC02G04510, OPUNC02G04520, OPUNC02G04530, OPUNC02G04560, OPUNC02G04630, OPUNC02G04670, OPUNC02G04680, OPUNC02G04690, OPUNC02G04710, OPUNC02G04720, OPUNC02G04750, OPUNC02G04760, OPUNC02G04770, OPUNC02G04780, OPUNC02G04790, OPUNC02G04820, OPUNC02G04830, OPUNC02G04840, OPUNC02G04890, OPUNC02G04910, OPUNC02G04920,
OPUNC02G04940, OPUNC02G04950, OPUNC02G04980, OPUNC02G05000, OPUNC02G05080, OPUNC02G05090, OPUNC02G05120, OPUNC02G05130, OPUNC02G05150, OPUNC02G05160, OPUNC02G05200, OPUNC02G05210, OPUNC02G05230, OPUNC02G05240, OPUNC02G05250, OPUNC02G05260, OPUNC02G05270, OPUNC02G05280, OPUNC02G05310, OPUNC02G05320, OPUNC02G05330, OPUNC02G05360, OPUNC02G05410, OPUNC02G05470, OPUNC02G05480,
OPUNC02G05520, OPUNC02G05530, OPUNC02G05560, OPUNC02G05570, OPUNC02G05590, OPUNC02G05600, OPUNC02G05610, OPUNC02G05630, OPUNC02G05640, OPUNC02G05650, OPUNC02G05660, OPUNC02G05730, OPUNC02G05760, OPUNC02G05770, OPUNC02G05820, OPUNC02G05830, OPUNC02G05850, OPUNC02G05930, OPUNC02G05940, OPUNC02G06000, OPUNC02G06020, OPUNC02G06050, OPUNC02G06080, OPUNC02G06110, OPUNC02G06120,
OPUNC02G06130, OPUNC02G06140, OPUNC02G06150, OPUNC02G06170, OPUNC02G06180, OPUNC02G06210, OPUNC02G06240, OPUNC02G06260, OPUNC02G06330, OPUNC02G06380, OPUNC02G06410, OPUNC02G06430, OPUNC02G06440, OPUNC02G06460, OPUNC02G06470, OPUNC02G06480, OPUNC02G06490, OPUNC02G06500, OPUNC02G06530, OPUNC02G06540, OPUNC02G06570, OPUNC02G06580, OPUNC02G06620, OPUNC02G06670, OPUNC02G06690,
OPUNC02G06710, OPUNC02G06730, OPUNC02G06800, OPUNC02G06810, OPUNC02G06840, OPUNC02G06850, OPUNC02G06860, OPUNC02G06880, OPUNC02G06890, OPUNC02G06920, OPUNC02G06950, OPUNC02G06980, OPUNC02G07020, OPUNC02G07050, OPUNC02G07100, OPUNC02G07110, OPUNC02G07120, OPUNC02G07160, OPUNC02G07170, OPUNC02G07180, OPUNC02G07210, OPUNC02G07240, OPUNC02G07250, OPUNC02G07260, OPUNC02G07280,
OPUNC02G07290, OPUNC02G07310, OPUNC02G07330, OPUNC02G07350, OPUNC02G07370, OPUNC02G07410, OPUNC02G07420, OPUNC02G07460, OPUNC02G07540, OPUNC02G07670, OPUNC02G07690, OPUNC02G07700, OPUNC02G07740, OPUNC02G07770, OPUNC02G07810, OPUNC02G07830, OPUNC02G07870, OPUNC02G07880, OPUNC02G07920, OPUNC02G07950, OPUNC02G07980, OPUNC02G08000, OPUNC02G08030, OPUNC02G08040, OPUNC02G08060,
OPUNC02G08120, OPUNC02G08200, OPUNC02G08210, OPUNC02G08280, OPUNC02G08300, OPUNC02G08320, OPUNC02G08380, OPUNC02G08390, OPUNC02G08410, OPUNC02G08430, OPUNC02G08450, OPUNC02G08460, OPUNC02G08490, OPUNC02G08510, OPUNC02G08520, OPUNC02G08540, OPUNC02G08550, OPUNC02G08620, OPUNC02G08640, OPUNC02G08670, OPUNC02G08680, OPUNC02G08690, OPUNC02G08750, OPUNC02G08790, OPUNC02G08810,
OPUNC02G08820, OPUNC02G08830, OPUNC02G08840, OPUNC02G08870, OPUNC02G08930, OPUNC02G08980, OPUNC02G08990, OPUNC02G09000, OPUNC02G09010, OPUNC02G09020, OPUNC02G09180, OPUNC02G09210, OPUNC02G09240, OPUNC02G09260, OPUNC02G09270, OPUNC02G09280, OPUNC02G09300, OPUNC02G09320, OPUNC02G09380, OPUNC02G09410, OPUNC02G09420, OPUNC02G09430, OPUNC02G09500, OPUNC02G09510, OPUNC02G09570,
OPUNC02G09590, OPUNC02G09640, OPUNC02G09660, OPUNC02G09670, OPUNC02G09680, OPUNC02G09700, OPUNC02G09710, OPUNC02G09720, OPUNC02G09740, OPUNC02G09790, OPUNC02G09800, OPUNC02G09810, OPUNC02G09840, OPUNC02G09860, OPUNC02G09870, OPUNC02G09880, OPUNC02G09890, OPUNC02G09910, OPUNC02G09940, OPUNC02G09980, OPUNC02G09990, OPUNC02G10020, OPUNC02G10040, OPUNC02G10090, OPUNC02G10120,
OPUNC02G10130, OPUNC02G10160, OPUNC02G10210, OPUNC02G10220, OPUNC02G10230, OPUNC02G10240, OPUNC02G10260, OPUNC02G10360, OPUNC02G10370, OPUNC02G10380, OPUNC02G10400, OPUNC02G10420, OPUNC02G10440, OPUNC02G10450, OPUNC02G10480, OPUNC02G10490, OPUNC02G10520, OPUNC02G10530, OPUNC02G10560, OPUNC02G10570, OPUNC02G10620, OPUNC02G10650, OPUNC02G10670, OPUNC02G10680, OPUNC02G10750,
OPUNC02G10810, OPUNC02G10820, OPUNC02G10830, OPUNC02G10860, OPUNC02G10890, OPUNC02G10940, OPUNC02G10960, OPUNC02G10990, OPUNC02G11100, OPUNC02G11110, OPUNC02G11140, OPUNC02G11150, OPUNC02G11180, OPUNC02G11210, OPUNC02G11240, OPUNC02G11250, OPUNC02G11270, OPUNC02G11290, OPUNC02G11300, OPUNC02G11320, OPUNC02G11330, OPUNC02G11350, OPUNC02G11360, OPUNC02G11410, OPUNC02G11430,
OPUNC02G11460, OPUNC02G11500, OPUNC02G11510, OPUNC02G11520, OPUNC02G11530, OPUNC02G11540, OPUNC02G11590, OPUNC02G11620, OPUNC02G11630, OPUNC02G11640, OPUNC02G11800, OPUNC02G11810, OPUNC02G11860, OPUNC02G11870, OPUNC02G11950, OPUNC02G12040, OPUNC02G12050, OPUNC02G12070, OPUNC02G12080, OPUNC02G12130, OPUNC02G12150, OPUNC02G12160, OPUNC02G12180, OPUNC02G12190, OPUNC02G12210,
OPUNC02G12240, OPUNC02G12260, OPUNC02G12310, OPUNC02G12320, OPUNC02G12390, OPUNC02G12440, OPUNC02G12540, OPUNC02G12550, OPUNC02G12570, OPUNC02G12590, OPUNC02G12600, OPUNC02G12640, OPUNC02G12650, OPUNC02G12690, OPUNC02G12710, OPUNC02G12720, OPUNC02G12730, OPUNC02G12740, OPUNC02G12770, OPUNC02G12800, OPUNC02G12840, OPUNC02G12880, OPUNC02G12930, OPUNC02G12940, OPUNC02G13030,
OPUNC02G13080, OPUNC02G13120, OPUNC02G13130, OPUNC02G13160, OPUNC02G13220, OPUNC02G13240, OPUNC02G13310, OPUNC02G13380, OPUNC02G13390, OPUNC02G13480, OPUNC02G13490, OPUNC02G13550, OPUNC02G13570, OPUNC02G13660, OPUNC02G13680, OPUNC02G13720, OPUNC02G13770, OPUNC02G13790, OPUNC02G13820, OPUNC02G13830, OPUNC02G13850, OPUNC02G13920, OPUNC02G13930, OPUNC02G13940, OPUNC02G13960,
OPUNC02G13990, OPUNC02G14000, OPUNC02G14030, OPUNC02G14060, OPUNC02G14070, OPUNC02G14090, OPUNC02G14120, OPUNC02G14130, OPUNC02G14150, OPUNC02G14180, OPUNC02G14200, OPUNC02G14210, OPUNC02G14230, OPUNC02G14260, OPUNC02G14270, OPUNC02G14370, OPUNC02G14380, OPUNC02G14440, OPUNC02G14490, OPUNC02G14500, OPUNC02G14540, OPUNC02G14590, OPUNC02G14630, OPUNC02G14650, OPUNC02G14680,
OPUNC02G14690, OPUNC02G14720, OPUNC02G14730, OPUNC02G14740, OPUNC02G14750, OPUNC02G14790, OPUNC02G14810, OPUNC02G14830, OPUNC02G14840, OPUNC02G14860, OPUNC02G14910, OPUNC02G14920, OPUNC02G14990, OPUNC02G15010, OPUNC02G15040, OPUNC02G15050, OPUNC02G15060, OPUNC02G15120, OPUNC02G15170, OPUNC02G15230, OPUNC02G15250, OPUNC02G15260, OPUNC02G15290, OPUNC02G15320, OPUNC02G15330,
OPUNC02G15340, OPUNC02G15350, OPUNC02G15480, OPUNC02G15520, OPUNC02G15530, OPUNC02G15540, OPUNC02G15580, OPUNC02G15600, OPUNC02G15610, OPUNC02G15660, OPUNC02G15690, OPUNC02G15720, OPUNC02G15730, OPUNC02G15740, OPUNC02G15760, OPUNC02G15790, OPUNC02G15800, OPUNC02G15810, OPUNC02G15830, OPUNC02G15850, OPUNC02G15920, OPUNC02G15940, OPUNC02G15970, OPUNC02G15980, OPUNC02G15990,
OPUNC02G16060, OPUNC02G16080, OPUNC02G16100, OPUNC02G16110, OPUNC02G16120, OPUNC02G16140, OPUNC02G16200, OPUNC02G16240, OPUNC02G16280, OPUNC02G16290, OPUNC02G16310, OPUNC02G16340, OPUNC02G16350, OPUNC02G16410, OPUNC02G16420, OPUNC02G16430, OPUNC02G16480, OPUNC02G16500, OPUNC02G16530, OPUNC02G16550, OPUNC02G16580, OPUNC02G16670, OPUNC02G16690, OPUNC02G16710, OPUNC02G16740,
OPUNC02G16750, OPUNC02G16770, OPUNC02G16790, OPUNC02G16800, OPUNC02G16810, OPUNC02G16820, OPUNC02G16830, OPUNC02G16840, OPUNC02G16850, OPUNC02G16860, OPUNC02G16870, OPUNC02G16880, OPUNC02G16890, OPUNC02G16920, OPUNC02G16930, OPUNC02G16940, OPUNC02G16990, OPUNC02G17000, OPUNC02G17040, OPUNC02G17070, OPUNC02G17100, OPUNC02G17130, OPUNC02G17140, OPUNC02G17150, OPUNC02G17190,
OPUNC02G17270, OPUNC02G17280, OPUNC02G17300, OPUNC02G17350, OPUNC02G17360, OPUNC02G17370, OPUNC02G17410, OPUNC02G17420, OPUNC02G17450, OPUNC02G17460, OPUNC02G17470, OPUNC02G17510, OPUNC02G17520, OPUNC02G17570, OPUNC02G17610, OPUNC02G17620, OPUNC02G17640, OPUNC02G17650, OPUNC02G17660, OPUNC02G17760, OPUNC02G17820, OPUNC02G17830, OPUNC02G17860, OPUNC02G17900, OPUNC02G17930,
OPUNC02G17950, OPUNC02G17980, OPUNC02G18020, OPUNC02G18030, OPUNC02G18040, OPUNC02G18080, OPUNC02G18110, OPUNC02G18120, OPUNC02G18130, OPUNC02G18140, OPUNC02G18160, OPUNC02G18200, OPUNC02G18230, OPUNC02G18260, OPUNC02G18270, OPUNC02G18280, OPUNC02G18320, OPUNC02G18350, OPUNC02G18360, OPUNC02G18370, OPUNC02G18380, OPUNC02G18390, OPUNC02G18410, OPUNC02G18420, OPUNC02G18460,
OPUNC02G18530, OPUNC02G18540, OPUNC02G18560, OPUNC02G18570, OPUNC02G18600, OPUNC02G18630, OPUNC02G18730, OPUNC02G18860, OPUNC02G18880, OPUNC02G18890, OPUNC02G18900, OPUNC02G18910, OPUNC02G18920, OPUNC02G18930, OPUNC02G18960, OPUNC02G18970, OPUNC02G18980, OPUNC02G18990, OPUNC02G19030, OPUNC02G19090, OPUNC02G19120, OPUNC02G19140, OPUNC02G19160, OPUNC02G19170, OPUNC02G19190,
OPUNC02G19220, OPUNC02G19250, OPUNC02G19270, OPUNC02G19320, OPUNC02G19350, OPUNC02G19360, OPUNC02G19400, OPUNC02G19410, OPUNC02G19470, OPUNC02G19480, OPUNC02G19520, OPUNC02G19550, OPUNC02G19560, OPUNC02G19570, OPUNC02G19620, OPUNC02G19630, OPUNC02G19670, OPUNC02G19690, OPUNC02G19700, OPUNC02G19730, OPUNC02G19760, OPUNC02G19770, OPUNC02G19950, OPUNC02G19960, OPUNC02G20070,
OPUNC02G20090, OPUNC02G20100, OPUNC02G20140, OPUNC02G20150, OPUNC02G20180, OPUNC02G20210, OPUNC02G20220, OPUNC02G20230, OPUNC02G20240, OPUNC02G20270, OPUNC02G20320, OPUNC02G20340, OPUNC02G20390, OPUNC02G20400, OPUNC02G20500, OPUNC02G20520, OPUNC02G20530, OPUNC02G20540, OPUNC02G20560, OPUNC02G20600, OPUNC02G20610, OPUNC02G20640, OPUNC02G20650, OPUNC02G20660, OPUNC02G20670,
OPUNC02G20700, OPUNC02G20740, OPUNC02G20760, OPUNC02G20770, OPUNC02G20780, OPUNC02G20790, OPUNC02G20810, OPUNC02G20850, OPUNC02G20960, OPUNC02G21170, OPUNC02G21190, OPUNC02G21220, OPUNC02G21240, OPUNC02G21270, OPUNC02G21280, OPUNC02G21300, OPUNC02G21310, OPUNC02G21350, OPUNC02G21370, OPUNC02G21450, OPUNC02G21470, OPUNC02G21510, OPUNC02G21540, OPUNC02G21570, OPUNC02G21580,
OPUNC02G21610, OPUNC02G21650, OPUNC02G21660, OPUNC02G21680, OPUNC02G21750, OPUNC02G21790, OPUNC02G21830, OPUNC02G21880, OPUNC02G21900, OPUNC02G22090, OPUNC02G22100, OPUNC02G22110, OPUNC02G22130, OPUNC02G22140, OPUNC02G22190, OPUNC02G22230, OPUNC02G22270, OPUNC02G22280, OPUNC02G22290, OPUNC02G22360, OPUNC02G22390, OPUNC02G22480, OPUNC02G22510, OPUNC02G22520, OPUNC02G22600,
OPUNC02G22630, OPUNC02G22640, OPUNC02G22650, OPUNC02G22660, OPUNC02G22690, OPUNC02G22820, OPUNC02G22880, OPUNC02G22960, OPUNC02G22970, OPUNC02G23000, OPUNC02G23040, OPUNC02G23050, OPUNC02G23060, OPUNC02G23070, OPUNC02G23130, OPUNC02G23170, OPUNC02G23180, OPUNC02G23190, OPUNC02G23200, OPUNC02G23210, OPUNC02G23320, OPUNC02G23380, OPUNC02G23450, OPUNC02G23460, OPUNC02G23480,
OPUNC02G23490, OPUNC02G23510, OPUNC02G23520, OPUNC02G23580, OPUNC02G23590, OPUNC02G23600, OPUNC02G23650, OPUNC02G23730, OPUNC02G23750, OPUNC02G23760, OPUNC02G23800, OPUNC02G23840, OPUNC02G23860, OPUNC02G23900, OPUNC02G23920, OPUNC02G23930, OPUNC02G23940, OPUNC02G23980, OPUNC02G24090, OPUNC02G24110, OPUNC02G24120, OPUNC02G24130, OPUNC02G24190, OPUNC02G24210, OPUNC02G24220,
OPUNC02G24300, OPUNC02G24320, OPUNC02G24380, OPUNC02G24420, OPUNC02G24490, OPUNC02G24520, OPUNC02G24540, OPUNC02G24610, OPUNC02G24650, OPUNC02G24660, OPUNC02G24750, OPUNC02G24780, OPUNC02G24800, OPUNC02G24810, OPUNC02G24890, OPUNC02G24920, OPUNC02G24940, OPUNC02G24950, OPUNC02G24960, OPUNC02G24970, OPUNC02G24980, OPUNC02G24990, OPUNC02G25010, OPUNC02G25030, OPUNC02G25080,
OPUNC02G25170, OPUNC02G25200, OPUNC02G25270, OPUNC02G25290, OPUNC02G25320, OPUNC02G25360, OPUNC02G25520, OPUNC02G25570, OPUNC02G25590, OPUNC02G25640, OPUNC02G25660, OPUNC02G25680, OPUNC02G25690, OPUNC02G25730, OPUNC02G25780, OPUNC02G25810, OPUNC02G25880, OPUNC02G25890, OPUNC02G25910, OPUNC02G25920, OPUNC02G25950, OPUNC02G25970, OPUNC02G25980, OPUNC02G25990, OPUNC02G26000,
OPUNC02G26050, OPUNC02G26080, OPUNC02G26170, OPUNC02G26230, OPUNC02G26250, OPUNC02G26300, OPUNC02G26320, OPUNC02G26340, OPUNC02G26350, OPUNC02G26390, OPUNC02G26410, OPUNC02G26420, OPUNC02G26430, OPUNC02G26460, OPUNC02G26480, OPUNC02G26490, OPUNC02G26510, OPUNC02G26520, OPUNC02G26540, OPUNC02G26560, OPUNC02G26570, OPUNC02G26600, OPUNC02G26610, OPUNC02G26620, OPUNC02G26630,
OPUNC02G26640, OPUNC02G26660, OPUNC02G26700, OPUNC02G26710, OPUNC02G26730, OPUNC02G26750, OPUNC02G26760, OPUNC02G26820, OPUNC02G26850, OPUNC02G26870, OPUNC02G26880, OPUNC02G26890, OPUNC02G26900, OPUNC02G26910, OPUNC02G26930, OPUNC02G26960, OPUNC02G26990, OPUNC02G27000, OPUNC02G27120, OPUNC02G27150, OPUNC02G27170, OPUNC02G27180, OPUNC02G27190, OPUNC02G27220, OPUNC02G27230,
OPUNC02G27260, OPUNC02G27290, OPUNC02G27360, OPUNC02G27400, OPUNC02G27410, OPUNC02G27430, OPUNC02G27510, OPUNC02G27520, OPUNC02G27560, OPUNC02G27580, OPUNC02G27590, OPUNC02G27600, OPUNC02G27610, OPUNC02G27640, OPUNC02G27670, OPUNC02G27680, OPUNC02G27700, OPUNC02G27710, OPUNC02G27750, OPUNC02G27760, OPUNC02G27880, OPUNC02G27890, OPUNC02G27940, OPUNC02G27950, OPUNC02G27960,
OPUNC02G27990, OPUNC02G28080, OPUNC02G28100, OPUNC02G28140, OPUNC02G28190, OPUNC02G28210, OPUNC02G28220, OPUNC02G28240, OPUNC02G28300, OPUNC02G28310, OPUNC02G28330, OPUNC02G28350, OPUNC02G28360, OPUNC02G28370, OPUNC02G28380, OPUNC02G28500, OPUNC02G28510, OPUNC02G28630, OPUNC02G28640, OPUNC02G28670, OPUNC02G28680, OPUNC02G28730, OPUNC02G28740, OPUNC02G28760, OPUNC02G28770,
OPUNC02G28800, OPUNC02G28840, OPUNC02G28860, OPUNC02G28900, OPUNC02G28940, OPUNC02G28960, OPUNC02G28970, OPUNC02G28980, OPUNC02G29060, OPUNC02G29090, OPUNC02G29140, OPUNC02G29190, OPUNC02G29260, OPUNC02G29270, OPUNC02G29310, OPUNC02G29320, OPUNC02G29330, OPUNC02G29370, OPUNC02G29390, OPUNC02G29420, OPUNC02G29440, OPUNC02G29510, OPUNC02G29580, OPUNC02G29590, OPUNC02G29610,
OPUNC02G29620, OPUNC02G29650, OPUNC02G29670, OPUNC02G29690, OPUNC02G29700, OPUNC02G29720, OPUNC02G29750, OPUNC02G29790, OPUNC02G29800, OPUNC02G29850, OPUNC02G29880, OPUNC02G29900, OPUNC02G30010, OPUNC02G30030, OPUNC02G30040, OPUNC02G30080, OPUNC02G30110, OPUNC02G30130, OPUNC02G30140, OPUNC02G30150, OPUNC02G30160, OPUNC02G30170, OPUNC02G30180, OPUNC02G30190, OPUNC02G30200,
OPUNC02G30260, OPUNC02G30330, OPUNC02G30340, OPUNC02G30350, OPUNC02G30360, OPUNC02G30380, OPUNC02G30390, OPUNC02G30400, OPUNC02G30420, OPUNC02G30500, OPUNC02G30520, OPUNC02G30530, OPUNC02G30610, OPUNC02G30640, OPUNC02G30650, OPUNC02G30660, OPUNC02G30680, OPUNC02G30720, OPUNC02G30730, OPUNC02G30810, OPUNC02G30830, OPUNC02G30850, OPUNC02G30870, OPUNC02G30880, OPUNC02G30900,
OPUNC02G30910, OPUNC02G30920, OPUNC02G30940, OPUNC02G30980, OPUNC02G31000, OPUNC02G31010, OPUNC02G31020, OPUNC02G31030, OPUNC02G31070, OPUNC02G31100, OPUNC02G31110, OPUNC02G31130, OPUNC02G31140, OPUNC02G31150, OPUNC02G31160, OPUNC02G31180, OPUNC02G31240, OPUNC02G31250, OPUNC02G31260, OPUNC02G31280, OPUNC02G31330, OPUNC02G31360, OPUNC02G31380, OPUNC02G31390, OPUNC02G31470,
OPUNC02G31480, OPUNC02G31500, OPUNC02G31520, OPUNC02G31540, OPUNC02G31550, OPUNC02G31560, OPUNC02G31580, OPUNC02G31600, OPUNC02G31610, OPUNC02G31620, OPUNC02G31650, OPUNC02G31660, OPUNC02G31670, OPUNC02G31690, OPUNC02G31780, OPUNC02G31830, OPUNC02G31840, OPUNC02G31850, OPUNC02G31880, OPUNC02G31890, OPUNC02G31940, OPUNC02G31970, OPUNC02G32040, OPUNC02G32050, OPUNC02G32060,
OPUNC02G32070, OPUNC02G32120, OPUNC02G32130, OPUNC02G32150, OPUNC02G32190, OPUNC02G32240, OPUNC02G32250, OPUNC02G32260, OPUNC02G32270, OPUNC02G32280, OPUNC02G32300, OPUNC02G32320, OPUNC02G32350, OPUNC02G32400, OPUNC02G32460, OPUNC02G32470, OPUNC02G32480, OPUNC02G32490, OPUNC02G32520, OPUNC02G32540, OPUNC02G32550, OPUNC02G32570, OPUNC02G32580, OPUNC02G32590, OPUNC02G32620,
OPUNC02G32660, OPUNC02G32700, OPUNC02G32750, OPUNC02G32760, OPUNC02G32770, OPUNC02G32790, OPUNC02G32850, OPUNC02G32890, OPUNC02G32910, OPUNC02G32920, OPUNC02G32940, OPUNC02G32950, OPUNC02G32960, OPUNC02G32970, OPUNC02G32980, OPUNC02G33030, OPUNC02G33040, OPUNC02G33050, OPUNC02G33080, OPUNC02G33090, OPUNC02G33100, OPUNC02G33180, OPUNC02G33190, OPUNC02G33200, OPUNC02G33210,
OPUNC02G33230, OPUNC02G33250, OPUNC02G33290, OPUNC02G33380, OPUNC02G33400, OPUNC02G33420, OPUNC02G33430, OPUNC02G33440, OPUNC02G33480, OPUNC02G33530, OPUNC02G33540, OPUNC02G33660, OPUNC02G33680, OPUNC02G33760, OPUNC02G33770, OPUNC02G33820, OPUNC02G33840, OPUNC02G33860, OPUNC02G33880, OPUNC02G33890, OPUNC02G33920, OPUNC02G33930, OPUNC02G33940, OPUNC02G33980, OPUNC02G34030,
OPUNC02G34040, OPUNC02G34110, OPUNC02G34120, OPUNC02G34260, OPUNC02G34270, OPUNC02G34280, OPUNC02G34300, OPUNC02G34370, OPUNC02G34410, OPUNC02G34440, OPUNC02G34450, OPUNC02G34460, OPUNC02G34480, OPUNC02G34530, OPUNC02G34550, OPUNC02G34590, OPUNC02G34600, OPUNC02G34640, OPUNC02G34650, OPUNC02G34660, OPUNC02G34680, OPUNC02G34690, OPUNC02G34710, OPUNC02G34750, OPUNC02G34760,
OPUNC02G34770, OPUNC02G34790, OPUNC02G34850, OPUNC02G34900, OPUNC02G34930, OPUNC02G34940, OPUNC02G34950, OPUNC02G34970, OPUNC02G35030, OPUNC02G35060, OPUNC02G35070, OPUNC02G35080, OPUNC02G35090, OPUNC02G35100, OPUNC02G35120, OPUNC02G35130, OPUNC02G35150, OPUNC02G35160, OPUNC02G35180, OPUNC02G35190, OPUNC02G35220, OPUNC02G35230, OPUNC02G35240, OPUNC02G35250, OPUNC02G35260,
OPUNC02G35290, OPUNC02G35300, OPUNC02G35310, OPUNC02G35370, OPUNC02G35420, OPUNC02G35440, OPUNC02G35460, OPUNC02G35470, OPUNC02G35480, OPUNC02G35490, OPUNC02G35500, OPUNC02G35510, OPUNC02G35520, OPUNC02G35540, OPUNC02G35560, OPUNC02G35590, OPUNC02G35610, OPUNC02G35630, OPUNC02G35670, OPUNC02G35680, OPUNC02G35700, OPUNC02G35740, OPUNC02G35770, OPUNC03G00010, OPUNC03G00030,
OPUNC03G00060, OPUNC03G00080, OPUNC03G00110, OPUNC03G00130, OPUNC03G00150, OPUNC03G00210, OPUNC03G00220, OPUNC03G00230, OPUNC03G00290, OPUNC03G00320, OPUNC03G00340, OPUNC03G00350, OPUNC03G00460, OPUNC03G00470, OPUNC03G00480, OPUNC03G00490, OPUNC03G00500, OPUNC03G00510, OPUNC03G00580, OPUNC03G00590, OPUNC03G00620, OPUNC03G00630, OPUNC03G00640, OPUNC03G00650, OPUNC03G00660,
OPUNC03G00670, OPUNC03G00680, OPUNC03G00690, OPUNC03G00710, OPUNC03G00720, OPUNC03G00740, OPUNC03G00750, OPUNC03G00760, OPUNC03G00780, OPUNC03G00790, OPUNC03G00820, OPUNC03G00850, OPUNC03G00860, OPUNC03G00910, OPUNC03G00940, OPUNC03G00950, OPUNC03G00980, OPUNC03G01000, OPUNC03G01010, OPUNC03G01040, OPUNC03G01060, OPUNC03G01100, OPUNC03G01110, OPUNC03G01140, OPUNC03G01170,
OPUNC03G01200, OPUNC03G01240, OPUNC03G01250, OPUNC03G01260, OPUNC03G01280, OPUNC03G01370, OPUNC03G01380, OPUNC03G01410, OPUNC03G01420, OPUNC03G01430, OPUNC03G01440, OPUNC03G01460, OPUNC03G01490, OPUNC03G01510, OPUNC03G01520, OPUNC03G01540, OPUNC03G01580, OPUNC03G01590, OPUNC03G01610, OPUNC03G01640, OPUNC03G01650, OPUNC03G01680, OPUNC03G01690, OPUNC03G01730, OPUNC03G01740,
OPUNC03G01770, OPUNC03G01840, OPUNC03G01860, OPUNC03G01880, OPUNC03G01890, OPUNC03G01900, OPUNC03G01960, OPUNC03G02000, OPUNC03G02010, OPUNC03G02020, OPUNC03G02050, OPUNC03G02090, OPUNC03G02150, OPUNC03G02170, OPUNC03G02180, OPUNC03G02240, OPUNC03G02250, OPUNC03G02270, OPUNC03G02280, OPUNC03G02300, OPUNC03G02310, OPUNC03G02340, OPUNC03G02360, OPUNC03G02400, OPUNC03G02430,
OPUNC03G02440, OPUNC03G02450, OPUNC03G02550, OPUNC03G02560, OPUNC03G02590, OPUNC03G02600, OPUNC03G02640, OPUNC03G02660, OPUNC03G02690, OPUNC03G02720, OPUNC03G02730, OPUNC03G02770, OPUNC03G02790, OPUNC03G02800, OPUNC03G02900, OPUNC03G02950, OPUNC03G02970, OPUNC03G02980, OPUNC03G03060, OPUNC03G03080, OPUNC03G03090, OPUNC03G03110, OPUNC03G03130, OPUNC03G03160, OPUNC03G03170,
OPUNC03G03180, OPUNC03G03200, OPUNC03G03230, OPUNC03G03250, OPUNC03G03270, OPUNC03G03330, OPUNC03G03350, OPUNC03G03370, OPUNC03G03410, OPUNC03G03430, OPUNC03G03440, OPUNC03G03490, OPUNC03G03520, OPUNC03G03540, OPUNC03G03580, OPUNC03G03650, OPUNC03G03660, OPUNC03G03670, OPUNC03G03700, OPUNC03G03710, OPUNC03G03720, OPUNC03G03730, OPUNC03G03760, OPUNC03G03800, OPUNC03G03810,
OPUNC03G03930, OPUNC03G03950, OPUNC03G04010, OPUNC03G04050, OPUNC03G04080, OPUNC03G04090, OPUNC03G04120, OPUNC03G04130, OPUNC03G04170, OPUNC03G04210, OPUNC03G04240, OPUNC03G04250, OPUNC03G04290, OPUNC03G04320, OPUNC03G04360, OPUNC03G04370, OPUNC03G04390, OPUNC03G04420, OPUNC03G04500, OPUNC03G04550, OPUNC03G04610, OPUNC03G04620, OPUNC03G04630, OPUNC03G04660, OPUNC03G04670,
OPUNC03G04700, OPUNC03G04760, OPUNC03G04860, OPUNC03G04870, OPUNC03G04880, OPUNC03G04900, OPUNC03G04930, OPUNC03G04960, OPUNC03G05000, OPUNC03G05030, OPUNC03G05090, OPUNC03G05110, OPUNC03G05130, OPUNC03G05140, OPUNC03G05160, OPUNC03G05190, OPUNC03G05220, OPUNC03G05230, OPUNC03G05280, OPUNC03G05290, OPUNC03G05310, OPUNC03G05320, OPUNC03G05340, OPUNC03G05350, OPUNC03G05370,
OPUNC03G05380, OPUNC03G05390, OPUNC03G05510, OPUNC03G05520, OPUNC03G05530, OPUNC03G05640, OPUNC03G05650, OPUNC03G05660, OPUNC03G05680, OPUNC03G05730, OPUNC03G05770, OPUNC03G05810, OPUNC03G05840, OPUNC03G05850, OPUNC03G05900, OPUNC03G05970, OPUNC03G06010, OPUNC03G06040, OPUNC03G06060, OPUNC03G06100, OPUNC03G06110, OPUNC03G06120, OPUNC03G06130, OPUNC03G06140, OPUNC03G06240,
OPUNC03G06290, OPUNC03G06320, OPUNC03G06360, OPUNC03G06370, OPUNC03G06380, OPUNC03G06390, OPUNC03G06410, OPUNC03G06420, OPUNC03G06480, OPUNC03G06520, OPUNC03G06560, OPUNC03G06570, OPUNC03G06630, OPUNC03G06680, OPUNC03G06690, OPUNC03G06740, OPUNC03G06760, OPUNC03G06770, OPUNC03G06810, OPUNC03G06840, OPUNC03G06870, OPUNC03G06960, OPUNC03G06970, OPUNC03G06980, OPUNC03G07040,
OPUNC03G07050, OPUNC03G07060, OPUNC03G07070, OPUNC03G07110, OPUNC03G07120, OPUNC03G07150, OPUNC03G07160, OPUNC03G07170, OPUNC03G07180, OPUNC03G07220, OPUNC03G07270, OPUNC03G07310, OPUNC03G07320, OPUNC03G07350, OPUNC03G07360, OPUNC03G07380, OPUNC03G07390, OPUNC03G07410, OPUNC03G07470, OPUNC03G07510, OPUNC03G07550, OPUNC03G07560, OPUNC03G07570, OPUNC03G07600, OPUNC03G07610,
OPUNC03G07620, OPUNC03G07630, OPUNC03G07690, OPUNC03G07710, OPUNC03G07820, OPUNC03G07830, OPUNC03G07850, OPUNC03G07870, OPUNC03G07890, OPUNC03G07910, OPUNC03G07940, OPUNC03G07980, OPUNC03G08000, OPUNC03G08010, OPUNC03G08040, OPUNC03G08050, OPUNC03G08080, OPUNC03G08100, OPUNC03G08110, OPUNC03G08130, OPUNC03G08150, OPUNC03G08160, OPUNC03G08170, OPUNC03G08300, OPUNC03G08310,
OPUNC03G08320, OPUNC03G08330, OPUNC03G08340, OPUNC03G08350, OPUNC03G08380, OPUNC03G08390, OPUNC03G08400, OPUNC03G08420, OPUNC03G08440, OPUNC03G08450, OPUNC03G08460, OPUNC03G08470, OPUNC03G08570, OPUNC03G08600, OPUNC03G08610, OPUNC03G08620, OPUNC03G08640, OPUNC03G08680, OPUNC03G08690, OPUNC03G08790, OPUNC03G08800, OPUNC03G08830, OPUNC03G08850, OPUNC03G08880, OPUNC03G08900,
OPUNC03G08910, OPUNC03G08960, OPUNC03G08970, OPUNC03G08980, OPUNC03G09010, OPUNC03G09050, OPUNC03G09060, OPUNC03G09140, OPUNC03G09160, OPUNC03G09170, OPUNC03G09220, OPUNC03G09390, OPUNC03G09430, OPUNC03G09440, OPUNC03G09460, OPUNC03G09480, OPUNC03G09490, OPUNC03G09500, OPUNC03G09520, OPUNC03G09530, OPUNC03G09580, OPUNC03G09600, OPUNC03G09610, OPUNC03G09620, OPUNC03G09630,
OPUNC03G09640, OPUNC03G09670, OPUNC03G09690, OPUNC03G09780, OPUNC03G09850, OPUNC03G09890, OPUNC03G09930, OPUNC03G10010, OPUNC03G10040, OPUNC03G10060, OPUNC03G10080, OPUNC03G10090, OPUNC03G10100, OPUNC03G10220, OPUNC03G10240, OPUNC03G10250, OPUNC03G10270, OPUNC03G10290, OPUNC03G10300, OPUNC03G10330, OPUNC03G10470, OPUNC03G10510, OPUNC03G10520, OPUNC03G10550, OPUNC03G10570
